One subsystem of EMBL GEMs Anoxybacillus tepidamans PS2, a genome-scale metabolic model of Anoxybacillus tepidamans PS2: 14 reactions and 18 genes.
The model file names no subsystems; reactions are grouped by the subsystem or pathway that their identifiers have in BiGG, VMH, KEGG or MetaCyc, so a group may be only a fragment of its pathway.

reaction | equation | compartment | EC | gene rule | PMID
Alanyl aminopeptidase (cys-gly) | Cys-Gly + H2O -> L-Cysteine + Glycine | cytosol | 3.4.13.18 | WP_027407709.1 or WP_027407912.1 or WP_027410097.1 | -
Cysteine synthase  Thiosulfate | O-Acetyl-L-serine + Reduced thioredoxin + Thiosulfate <-> Acetate + L-Cysteine + H+ + Sulfite + Oxidized thioredoxin | cytosol | 2.5.1.47, 2.5.1.49, 4.2.99.8 | WP_027410153.1 | -
Cysteine Desulfhydrase | L-Cysteine + H2O -> Hydrogen sulfide + Ammonium + Pyruvate | cytosol | 4.4.1.8 | WP_027409063.1 | -
Cysteine synthase | O-Acetyl-L-serine + Hydrogen sulfide -> Acetate + L-Cysteine + H+ | cytosol | 2.5.1.65 | WP_027409156.1 or WP_027410052.1 | -
Cysteine desulfurase | L-Cysteine -> L-Alanine + Sulfur | cytosol | - | WP_027407912.1 | -
Cysteine transaminase | 2-Oxoglutarate + L-Cysteine <-> L-Glutamate + Mercaptopyruvate | cytosol | 2.6.1.3 | WP_027409776.1 | -
Cysteine synthase | O-Acetyl-L-serine + Hydrogen sulfide -> Acetate + L-Cysteine | cytosol | 2.5.1.47, 2.5.1.65 | WP_027410153.1 | -
Sulfite reductase  NADPH2 | 5 H+ + 3 Nicotinamide adenine dinucleotide phosphate - reduced + Sulfite -> 3 H2O + Hydrogen sulfide + 3 Nicotinamide adenine dinucleotide phosphate | cytosol | 1.8.1.2 | - | -
Sulfate adenyltransferase | ATP + GTP + H2O + Sulfate -> Adenosine 5'-phosphosulfate + GDP + Phosphate + Diphosphate | cytosol | 2.7.7.4 | WP_027410234.1 | -
Adenylyl-sulfate kinase | Adenosine 5'-phosphosulfate + ATP -> ADP + H+ + 3'-Phosphoadenylyl sulfate | cytosol | 2.7.1.25 | WP_027409457.1 or WP_027409542.1 or WP_027410739.1 | -
Phosphoadenylyl-sulfate reductase (thioredoxin) | 3'-Phosphoadenylyl sulfate + Reduced thioredoxin -> 2 H+ + Adenosine 3',5'-bisphosphate + Sulfite + Oxidized thioredoxin | cytosol | 1.8.4.8 | WP_027409530.1 or WP_027410050.1 or WP_027410736.1 | -
3',5'-bisphosphate nucleotidase | H2O + Adenosine 3',5'-bisphosphate -> AMP + Phosphate | cytosol | 3.1.3.7 | - | -
Serine O-acetyltransferase | Acetyl-CoA + L-Serine <-> O-Acetyl-L-serine + Coenzyme A | cytosol | 2.3.1.30 | WP_027410215.1 | -
O-acetyl-L-serine sulfhydrylase | O-Acetyl-L-serine + Thiosulfate -> Acetate + S-Sulfo-L-cysteine | cytosol | 2.5.1.47 | WP_027408685.1 or WP_027408873.1 or WP_027410153.1 | -

Subsystem: Cysteine Metabolism